Organism: Prodigiosinella confusarubida. Proteins placed by automatic annotation (unreviewed entries).

Sub-pathway: L-ornithine from N(2)-acetyl-L-ornithine (linear)
Step 1 of 1: acetylornithine deacetylase (EC 3.5.1.16). Genes: argE (Ser39006_001980, A0A2I5T2A7)
  N(2)-acetyl-L-ornithine + H2O = L-ornithine + acetate [RHEA:15941]

Sub-pathway: N(2)-acetyl-L-ornithine from L-glutamate
Step 1 of 4: amino-acid N-acetyltransferase (EC 2.3.1.1). Genes: argA (Ser39006_019615, A0A2I5TB77)
  L-glutamate + acetyl-CoA = N-acetyl-L-glutamate + CoA + H(+) [RHEA:24292]
Step 2 of 4: acetylglutamate kinase (EC 2.7.2.8). Genes: argB (Ser39006_001990, A0A2I5TEP3)
  N-acetyl-L-glutamate + ATP = N-acetyl-L-glutamyl 5-phosphate + ADP [RHEA:14629]
Step 3 of 4: N-acetyl-gamma-glutamyl-phosphate reductase (EC 1.2.1.38). Genes: argC (Ser39006_001985, A0A2I5T2D8), argC (Ser39006_009305, A0A2I5TIB0)
  N-acetyl-L-glutamate 5-semialdehyde + phosphate + NADP(+) = N-acetyl-L-glutamyl 5-phosphate + NADPH + H(+) [RHEA:21588]
Step 4 of 4: acetylornithine transaminase (EC 2.6.1.11); succinyldiaminopimelate transaminase (EC 2.6.1.17). Genes: argD (Ser39006_004520, A0A2I5T3L0), argD (Ser39006_004465, A0A2I5TFW7)
  N(2)-acetyl-L-ornithine + 2-oxoglutarate = N-acetyl-L-glutamate 5-semialdehyde + L-glutamate [RHEA:18049]
  N-succinyl-(2S,6S)-2,6-diaminopimelate + 2-oxoglutarate = (S)-2-succinylamino-6-oxoheptanedioate + L-glutamate [RHEA:11960]

Sub-pathway: carbamoyl phosphate from bicarbonate
Step 1 of 1: carbamoyl-phosphate synthase (glutamine-hydrolyzing) (EC 6.3.5.5). Genes: carA (Ser39006_005910, A0A2I5TQA7)
  hydrogencarbonate + L-glutamine + 2 ATP + H2O = carbamoyl phosphate + L-glutamate + 2 ADP + phosphate + 2 H(+) [RHEA:18633]
  L-glutamine + H2O = L-glutamate + NH4(+) [RHEA:15889]
Step 1 of 1: carbamoyl-phosphate synthase (glutamine-hydrolyzing) (EC 6.3.5.5); carbamoyl-phosphate synthase (ammonia) (EC 6.3.4.16). Genes: carB (Ser39006_005915, A0A2I5TGJ8)
  hydrogencarbonate + L-glutamine + 2 ATP + H2O = carbamoyl phosphate + L-glutamate + 2 ADP + phosphate + 2 H(+) [RHEA:18633]
  hydrogencarbonate + NH4(+) + 2 ATP = carbamoyl phosphate + 2 ADP + phosphate + 2 H(+) [RHEA:18029]

Sub-pathway: L-arginine from L-ornithine and carbamoyl phosphate
Step 2 of 3: argininosuccinate synthase (EC 6.3.4.5). Genes: argG (Ser39006_001315, A0A2I5T206)
  L-citrulline + L-aspartate + ATP = 2-(N(omega)-L-arginino)succinate + AMP + diphosphate + H(+) [RHEA:10932]
Step 3 of 3: argininosuccinate lyase (EC 4.3.2.1). Genes: argH (Ser39006_004485, A0A2I5T3J2), argH (Ser39006_001995, A0A2I5TEN4)
  2-(N(omega)-L-arginino)succinate = fumarate + L-arginine [RHEA:24020]

Not placed at a step:
Other members. Genes: argR (Ser39006_016985, A0A2I5T9V2), argR (Ser39006_022185, A0A2I5TCG7), Ser39006_019295 (A0A2I5TND7)

Pathway: L-arginine biosynthesis (amino-acid biosynthesis) in Prodigiosinella confusarubida.
